Transport, Inner Membrane in Paenibacillus polymyxa SC2
Subsystem of EMBL GEMs Paenibacillus polymyxa SC2, a genome-scale metabolic model of Paenibacillus polymyxa SC2. It holds 142 reactions and 80 genes.
The model file names no subsystems; reactions are grouped by the subsystem or pathway that their identifiers have in BiGG, VMH, KEGG or MetaCyc, so a group may be only a fragment of its pathway.

1. 2-Acyl-sn-glycero-3-phosphatidate (n-C12:0) transporter via facilitated diffusion (periplasm) (2AGPA120tipp)
   2-dodecanoyl-sn-glycerol 3-phosphate [periplasm] => 2-dodecanoyl-sn-glycerol 3-phosphate [cytosol]
   Genes: WP_013386318.1

2. 2-Acyl-sn-glycero-3-phosphatidate (n-C14:0) transporter via facilitated diffusion (periplasm) (2AGPA140tipp)
   2-tetradecanoyl-sn-glycerol 3-phosphate [periplasm] => 2-tetradecanoyl-sn-glycerol 3-phosphate [cytosol]
   Genes: WP_013386318.1

3. 2-Acyl-sn-glycero-3-phosphatidate (n-C14:1) transporter via facilitated diffusion (periplasm) (2AGPA141tipp)
   2-tetradec-7-enoyl-sn-glycerol 3-phosphate [periplasm] => 2-tetradec-7-enoyl-sn-glycerol 3-phosphate [cytosol]
   Genes: WP_013386318.1

4. 2-Acyl-sn-glycero-3-phosphatidate (n-C16:0) transporter via facilitated diffusion (periplasm) (2AGPA160tipp)
   2-hexadecanoyl-sn-glycerol 3-phosphate [periplasm] => 2-hexadecanoyl-sn-glycerol 3-phosphate [cytosol]
   Genes: WP_013386318.1

5. 2-Acyl-sn-glycero-3-phosphatidate (n-C16:1) transporter via facilitated diffusion (periplasm) (2AGPA161tipp)
   2-hexadec-9-enoyl-sn-glycerol 3-phosphate [periplasm] => 2-hexadec-9-enoyl-sn-glycerol 3-phosphate [cytosol]
   Genes: WP_013386318.1

6. 2-Acyl-sn-glycero-3-phosphatidate (n-C18:0) transporter via facilitated diffusion (periplasm) (2AGPA180tipp)
   2-octadecanoyl-sn-glycerol 3-phosphate [periplasm] => 2-octadecanoyl-sn-glycerol 3-phosphate [cytosol]
   Genes: WP_013386318.1

7. 2-Acyl-sn-glycero-3-phosphatidate (n-C18:1) transporter via facilitated diffusion (periplasm) (2AGPA181tipp)
   2-octadec-11-enoyl-sn-glycerol 3-phosphate [periplasm] => 2-octadec-11-enoyl-sn-glycerol 3-phosphate [cytosol]
   Genes: WP_013386318.1

8. 2-Acyl-sn-glycero-3-phosphoethanolamine (n-C12:0) transporter via facilitated diffusion (periplasm) (2AGPE120tipp)
   2-Acyl-sn-glycero-3-phosphoethanolamine (n-C12:0) [periplasm] => 2-Acyl-sn-glycero-3-phosphoethanolamine (n-C12:0) [cytosol]
   Genes: WP_013386318.1

9. 2-Acyl-sn-glycero-3-phosphoethanolamine (n-C14:0) transporter via facilitated diffusion (periplasm) (2AGPE140tipp)
   2-Acyl-sn-glycero-3-phosphoethanolamine (n-C14:0) [periplasm] => 2-Acyl-sn-glycero-3-phosphoethanolamine (n-C14:0) [cytosol]
   Genes: WP_013386318.1

10. 2-Acyl-sn-glycero-3-phosphoethanolamine (n-C14:1) transporter via facilitated diffusion (periplasm) (2AGPE141tipp)
   2-Acyl-sn-glycero-3-phosphoethanolamine (n-C14:1) [periplasm] => 2-Acyl-sn-glycero-3-phosphoethanolamine (n-C14:1) [cytosol]
   Genes: WP_013386318.1

11. 2-Acyl-sn-glycero-3-phosphoethanolamine (n-C16:0) transporter via facilitated diffusion (periplasm) (2AGPE160tipp)
   2-Acyl-sn-glycero-3-phosphoethanolamine (n-C16:0) [periplasm] => 2-Acyl-sn-glycero-3-phosphoethanolamine (n-C16:0) [cytosol]
   Genes: WP_013386318.1

12. 2-Acyl-sn-glycero-3-phosphoethanolamine (n-C16:1) transporter via facilitated diffusion (periplasm) (2AGPE161tipp)
   2-Acyl-sn-glycero-3-phosphoethanolamine (n-C16:1) [periplasm] => 2-Acyl-sn-glycero-3-phosphoethanolamine (n-C16:1) [cytosol]
   Genes: WP_013386318.1

13. 2-Acyl-sn-glycero-3-phosphoethanolamine (n-C18:0) transporter via facilitated diffusion (periplasm) (2AGPE180tipp)
   2-Acyl-sn-glycero-3-phosphoethanolamine (n-C18:0) [periplasm] => 2-Acyl-sn-glycero-3-phosphoethanolamine (n-C18:0) [cytosol]
   Genes: WP_013386318.1

14. 2-Acyl-sn-glycero-3-phosphoethanolamine (n-C18:1) transporter via facilitated diffusion (periplasm) (2AGPE181tipp)
   2-Acyl-sn-glycero-3-phosphoethanolamine (n-C18:1) [periplasm] => 2-Acyl-sn-glycero-3-phosphoethanolamine (n-C18:1) [cytosol]
   Genes: WP_013386318.1

15. 2-Acyl-sn-glycero-3-phosphoglycerol (n-C12:0) transporter via facilitated diffusion (periplasm) (2AGPG120tipp)
   2-Acyl-sn-glycero-3-phosphoglycerol (n-C12:0) [periplasm] => 2-Acyl-sn-glycero-3-phosphoglycerol (n-C12:0) [cytosol]
   Genes: WP_013386318.1

16. 2-Acyl-sn-glycero-3-phosphoglycerol (n-C14:0) transporter via facilitated diffusion (periplasm) (2AGPG140tipp)
   2-Acyl-sn-glycero-3-phosphoglycerol (n-C14:0) [periplasm] => 2-Acyl-sn-glycero-3-phosphoglycerol (n-C14:0) [cytosol]
   Genes: WP_013386318.1

17. 2-Acyl-sn-glycero-3-phosphoglycerol (n-C14:1) transporter via facilitated diffusion (periplasm) (2AGPG141tipp)
   2-Acyl-sn-glycero-3-phosphoglycerol (n-C14:1) [periplasm] => 2-Acyl-sn-glycero-3-phosphoglycerol (n-C14:1) [cytosol]
   Genes: WP_013386318.1

18. 2-Acyl-sn-glycero-3-phosphoglycerol (n-C16:0) transporter via facilitated diffusion (periplasm) (2AGPG160tipp)
   2-Acyl-sn-glycero-3-phosphoglycerol (n-C16:0) [periplasm] => 2-Acyl-sn-glycero-3-phosphoglycerol (n-C16:0) [cytosol]
   Genes: WP_013386318.1

19. 2-Acyl-sn-glycero-3-phosphoglycerol (n-C16:1) transporter via facilitated diffusion (periplasm) (2AGPG161tipp)
   2-Acyl-sn-glycero-3-phosphoglycerol (n-C16:1) [periplasm] => 2-Acyl-sn-glycero-3-phosphoglycerol (n-C16:1) [cytosol]
   Genes: WP_013386318.1

20. 2-Acyl-sn-glycero-3-phosphoglycerol (n-C18:0) transporter via facilitated diffusion (periplasm) (2AGPG180tipp)
   2-Acyl-sn-glycero-3-phosphoglycerol (n-C18:0) [periplasm] => 2-Acyl-sn-glycero-3-phosphoglycerol (n-C18:0) [cytosol]
   Genes: WP_013386318.1

21. 2-Acyl-sn-glycero-3-phosphoglycerol (n-C18:1) transporter via facilitated diffusion (periplasm) (2AGPG181tipp)
   2-Acyl-sn-glycero-3-phosphoglycerol (n-C18:1) [periplasm] => 2-Acyl-sn-glycero-3-phosphoglycerol (n-C18:1) [cytosol]
   Genes: WP_013386318.1

22. 3,4DHBZ1t LPAREN pp RPAREN (3_4DHBZ1t_pp)
   H+ [periplasm] + 3,4-Dihydroxybenzoate [periplasm] <=> H+ [cytosol] + 3,4-Dihydroxybenzoate [cytosol]
   Genes: WP_013370845.1

23. 4-hydroxybenzoaldehyde transport in via proton symport  (periplasm) (4HBALDt2pp)
   H+ [periplasm] + 4-Hydroxybenzaldehyde [periplasm] => H+ [cytosol] + 4-Hydroxybenzaldehyde [cytosol]

24. 4 hydroxyphenylacetate transport in via proton symport periplasm (4HOXPACt2pp)
   H+ [periplasm] + 4-Hydroxyphenylacetate [periplasm] => H+ [cytosol] + 4-Hydroxyphenylacetate [cytosol]
   Genes: WP_013370316.1

25. N-Acetyl-D-glucosamine transport via PEP:Pyr PTS  (periplasm) (ACGAptspp)
   Phosphoenolpyruvate [cytosol] + N-Acetyl-D-glucosamine [periplasm] => N-Acetyl-D-glucosamine 6-phosphate [cytosol] + Pyruvate [cytosol]
   Genes: (WP_013368744.1 and WP_013368811.1 and WP_013372703.1) or (WP_013368811.1 and WP_013371885.1 and WP_013372703.1) or (WP_013368744.1 and WP_013368811.1 and WP_013371885.1 and WP_013372703.1)

26. Pyruvate reversible transport via proton symport (periplasm) (PYRt2rpp)
   H+ [periplasm] + Pyruvate [periplasm] <=> H+ [cytosol] + Pyruvate [cytosol]

27. Na+/Acetate symport (periplasm) (ACt4pp)
   Acetate [periplasm] + Sodium [periplasm] <=> Acetate [cytosol] + Sodium [cytosol]

28. Adenine transport via proton symport (reversible) (periplasm) (ADEt2rpp)
   Adenine [periplasm] + H+ [periplasm] <=> Adenine [cytosol] + H+ [cytosol]
   Genes: WP_013369458.1

29. D-alanyl-D-alanine (DalaDala) transport via ABC system (periplasm) (ALAALAabcpp)
   ATP [cytosol] + H2O [cytosol] + D-Alanyl-D-alanine [periplasm] => ADP [cytosol] + D-Alanyl-D-alanine [cytosol] + H+ [cytosol] + Phosphate [cytosol]
   Genes: WP_013369043.1 and WP_013369044.1 and WP_013369794.1 and WP_013369795.1 and WP_013369796.1

30. L-alanine transport in via proton symport (periplasm) (ALAt2pp)
   L-Alanine [periplasm] + H+ [periplasm] => L-Alanine [cytosol] + H+ [cytosol]
   Genes: WP_013369541.1

31. L-arginine transport via ABC system (periplasm) (ARGabcpp), EC 3.6.3.21
   ATP [cytosol] + H2O [cytosol] + L-Arginine [periplasm] => ADP [cytosol] + L-Arginine [cytosol] + H+ [cytosol] + Phosphate [cytosol]
   Genes: WP_013369517.1 and WP_013369637.1

32. Arginine/agmatine antiport (periplasm) (ARGAGMt7pp)
   Agmatine [cytosol] + L-Arginine [periplasm] <=> L-Arginine [cytosol] + Agmatine [periplasm]

33. L-asparagine reversible transport via proton symport (periplasm) (ASNt2rpp)
   L-Asparagine [periplasm] + H+ [periplasm] <=> L-Asparagine [cytosol] + H+ [cytosol]

34. L-asparate transport via proton symport (3 H) (periplasm) (ASPt2_3pp)
   L-Aspartate [periplasm] + 3 H+ [periplasm] => L-Aspartate [cytosol] + 3 H+ [cytosol]
   Genes: WP_013370319.1

35. L-aspartate transport in via proton symport (periplasm) (ASPt2pp)
   L-Aspartate [periplasm] + H+ [periplasm] => L-Aspartate [cytosol] + H+ [cytosol]
   Genes: WP_013368944.1

36. Beta-alanine transport in via proton symport (periplasm) (BALAt2pp)
   Beta-Alanine [periplasm] + H+ [periplasm] => Beta-Alanine [cytosol] + H+ [cytosol]
   Genes: WP_013369541.1

37. Butanol transport via proton symport (periplasm) (BTOHt2rpp)
   H+ [periplasm] + Butanol [periplasm] <=> H+ [cytosol] + Butanol [cytosol]

38. Butyrate transport via sodium symport (periplasm) (BUTt4pp)
   Butyrate (n-C4:0) [periplasm] + Sodium [periplasm] => Butyrate (n-C4:0) [cytosol] + Sodium [cytosol]

39. Benzaldehyde transport in via proton symport (periplasm) (BZALt2pp)
   H+ [periplasm] + Benzaldehyde [periplasm] => H+ [cytosol] + Benzaldehyde [cytosol]

40. Benzoate transport in via proton symport (periplasm) (BZt1pp)
   H+ [periplasm] + Benzoate [periplasm] => H+ [cytosol] + Benzoate [cytosol]
   Genes: WP_013370845.1

41. Cellobiose transport via PEPPyr PTS (CELBpts)
   Phosphoenolpyruvate [cytosol] + Cellobiose [extracellular space] => Pyruvate [cytosol] + 6pgg c [cytosol]
   Genes: (WP_013372578.1 and WP_013372579.1 and WP_013372971.1) or (WP_013372578.1 and WP_013372579.1 and WP_013372812.1 and WP_013372970.1 and WP_013372971.1) or (WP_013372578.1 and WP_013372579.1 and WP_013373716.1 and WP_013373717.1 and WP_013373718.1)

42. L-Cysteinylglycine (Cys-Gly) transport via ABC system (periplasm) (CGLYabcpp)
   ATP [cytosol] + H2O [cytosol] + Cys-Gly [periplasm] => ADP [cytosol] + Cys-Gly [cytosol] + H+ [cytosol] + Phosphate [cytosol]
   Genes: WP_013369043.1 and WP_013369044.1 and WP_013369794.1 and WP_013369795.1 and WP_013369796.1

43. CO2 transporter via diffusion (periplasm) (CO2tpp)
   CO2 [periplasm] <=> CO2 [cytosol]
   Genes: none (spontaneous)

44. L-carnitine outward transport (H+ antiport) (CRNt2rpp)
   L-Carnitine [periplasm] + H+ [periplasm] <=> L-Carnitine [cytosol] + H+ [cytosol]
   Genes: WP_013369564.1

45. Chromate transport via ABC system (periplasm) (CRO4abcpp)
   ATP [cytosol] + H2O [cytosol] + Chromate [periplasm] => ADP [cytosol] + H+ [cytosol] + Phosphate [cytosol] + Chromate [cytosol]
   Genes: WP_013369979.1 and WP_013373166.1 and WP_013373167.1 and WP_013373168.1

46. Cytidine transport in via proton symport (periplasm) (CYTDt2pp)
   Cytidine [periplasm] + H+ [periplasm] <=> Cytidine [cytosol] + H+ [cytosol]

47. D-alanine transport in via proton symport (periplasm) (DALAt2pp)
   D-Alanine [periplasm] + H+ [periplasm] => D-Alanine [cytosol] + H+ [cytosol]
   Genes: WP_013369541.1

48. D-arabinose transport via proton antiport (periplasm) (DARBt3ipp)
   H+ [periplasm] + D Arabinose [cytosol] => H+ [cytosol] + D Arabinose [periplasm]
   Genes: WP_013369570.1 or WP_013373617.1

49. 2-dehydro-3-deoxy-D-gluconate transport via proton symport, reversible (periplasm) (DDGLCNt2rpp)
   2-Dehydro-3-deoxy-D-gluconate [periplasm] + H+ [periplasm] <=> 2-Dehydro-3-deoxy-D-gluconate [cytosol] + H+ [cytosol]
   Genes: WP_013372256.1

50. D-serine transport in via proton symport (periplasm) (DSERt2pp)
   H+ [periplasm] + D-Serine [periplasm] => H+ [cytosol] + D-Serine [cytosol]
   Genes: WP_013369541.1

51. Ethanol reversible transport via diffusion (periplasm) (ETOHtrpp)
   Ethanol [periplasm] <=> Ethanol [cytosol]
   Genes: none (spontaneous)

52. Fatty-acid--CoA ligase (isovalerate transport via vectoral Co-A coupling) (FACOAL50It2pp)
   ATP [cytosol] + CoA [cytosol] + H+ [periplasm] + 3-Methylbutanoic acid [periplasm] => AMP [cytosol] + H+ [cytosol] + Diphosphate [cytosol] + Isovaleryl-CoA [cytosol]

53. Fructoselysine transport via proton symport (periplasm) (FRULYSt2pp)
   Fructoselysine [periplasm] + H+ [periplasm] => Fructoselysine [cytosol] + H+ [cytosol]
   Genes: WP_013369151.1

54. Fructose transport via PEP:Pyr PTS (f6p generating) (periplasm) (FRUpts2pp)
   Phosphoenolpyruvate [cytosol] + D-Fructose [periplasm] => D-Fructose 6-phosphate [cytosol] + Pyruvate [cytosol]
   Genes: (WP_013368811.1 and WP_013369100.1 and WP_013369101.1 and WP_013369102.1) or (WP_013368811.1 and WP_013369100.1 and WP_013369101.1 and WP_013369102.1 and WP_013371885.1)

55. D-fructuronate transport via proton symport, reversible (periplasm) (FRUURt2rpp)
   D-Fructuronate [periplasm] + H+ [periplasm] <=> D-Fructuronate [cytosol] + H+ [cytosol]
   Genes: WP_013373826.1

56. Fumarate transport via proton symport (3 H) (periplasm) (FUMt2_3pp)
   Fumarate [periplasm] + 3 H+ [periplasm] => Fumarate [cytosol] + 3 H+ [cytosol]
   Genes: WP_013370319.1

57. Succinate:fumarate antiporter (periplasm) (SUCFUMtpp)
   Succinate [cytosol] + Fumarate [periplasm] <=> Fumarate [cytosol] + Succinate [periplasm]
   Genes: WP_013370319.1

58. Succintate transport via proton symport (3 H) (periplasm) (SUCCt2_3pp)
   3 H+ [periplasm] + Succinate [periplasm] => 3 H+ [cytosol] + Succinate [cytosol]
   Genes: WP_013370319.1

59. Succinate transport out via proton antiport (periplasm) (SUCCt3pp)
   Succinate [cytosol] + H+ [periplasm] => H+ [cytosol] + Succinate [periplasm]

60. D-galactose transport in via proton symport (periplasm) (GALt2pp)
   D-Galactose [periplasm] + H+ [periplasm] => D-Galactose [cytosol] + H+ [cytosol]
   Genes: WP_013370590.1

61. D-galacturonate transport via proton symport, reversible (periplasm) (GALURt2rpp)
   D-Galacturonate [periplasm] + H+ [periplasm] <=> D-Galacturonate [cytosol] + H+ [cytosol]
   Genes: WP_013369750.1

62. D-gluconate transport via proton symport, reversible (periplasm) (GLCNt2rpp)
   D-Gluconate [periplasm] + H+ [periplasm] <=> D-Gluconate [cytosol] + H+ [cytosol]
   Genes: WP_013373826.1

63. D-glucose transport via PEP:Pyr PTS (periplasm) (GLCptspp)
   Phosphoenolpyruvate [cytosol] + D-Glucose [periplasm] => D-Glucose 6-phosphate [cytosol] + Pyruvate [cytosol]
   Genes: (WP_013368744.1 and WP_013368811.1) or (WP_013368744.1 and WP_013368811.1 and WP_013372703.1) or (WP_013368744.1 and WP_013368811.1 and WP_013371885.1 and WP_013372703.1) or (WP_013368811.1 and WP_013369100.1 and WP_013369101.1 and WP_013369102.1) or (WP_013368811.1 and WP_013369100.1 and WP_013369101.1 and WP_013369102.1 and WP_013371885.1)

64. D-glucose transport in via proton symport (periplasm) (GLCt2pp)
   D-Glucose [periplasm] + H+ [periplasm] => D-Glucose [cytosol] + H+ [cytosol]
   Genes: WP_013370590.1 or WP_013370907.1

65. D-glucuronate transport via proton symport, reversible (periplasm) (GLCURt2rpp)
   D-Glucuronate [periplasm] + H+ [periplasm] <=> D-Glucuronate [cytosol] + H+ [cytosol]
   Genes: WP_013369750.1 or WP_013372256.1

66. L-glutamine transport via ABC system (periplasm) (GLNabcpp), EC 3.6.3.21
   ATP [cytosol] + H2O [cytosol] + L-Glutamine [periplasm] => ADP [cytosol] + L-Glutamine [cytosol] + H+ [cytosol] + Phosphate [cytosol]
   Genes: WP_013369517.1 and WP_013369637.1

67. L-glutamate transport via proton symport, reversible (periplasm) (GLUt2rpp)
   L-Glutamate [periplasm] + H+ [periplasm] <=> L-Glutamate [cytosol] + H+ [cytosol]
   Genes: WP_013368944.1

68. Glycerol transport via channel (periplasm) (GLYCtpp)
   Glycerol [cytosol] <=> Glycerol [periplasm]
   Genes: none (spontaneous)

69. Glycine transport in via proton symport (periplasm) (GLYt2pp)
   Glycine [periplasm] + H+ [periplasm] => Glycine [cytosol] + H+ [cytosol]
   Genes: WP_013369541.1

70. Guanine transport via diffusion (periplasm) (GUAtpp)
   Guanine [periplasm] <=> Guanine [cytosol]

71. H2O transport via diffusion (periplasm) (H2Otpp)
   H2O [periplasm] <=> H2O [cytosol]
   Genes: none (spontaneous)

72. H2s transport (periplasm) (H2St1pp)
   Hydrogen sulfide [cytosol] => Hydrogen sulfide [periplasm]
   Genes: none (spontaneous)

73. Hydrogen transport diffusion (periplasm) (H2tpp)
   H2 [periplasm] <=> H2 [cytosol]
   Genes: none (spontaneous)

74. L-histidine transport via ABC system (periplasm) (HISabcpp), EC 3.6.3.21
   ATP [cytosol] + H2O [cytosol] + L-Histidine [periplasm] => ADP [cytosol] + H+ [cytosol] + L-Histidine [cytosol] + Phosphate [cytosol]
   Genes: WP_013369517.1 and WP_013369637.1

75. L-histidine reversible transport via proton symport (periplasm) (HISt2rpp)
   H+ [periplasm] + L-Histidine [periplasm] <=> H+ [cytosol] + L-Histidine [cytosol]
   Genes: WP_013369377.1

76. Hypoxanthine transport (periplasm) (HYXNtpp)
   Hypoxanthine [periplasm] <=> Hypoxanthine [cytosol]

77. L-isoleucine reversible transport via proton symport (periplasm) (ILEt2rpp)
   H+ [periplasm] + L-Isoleucine [periplasm] <=> H+ [cytosol] + L-Isoleucine [cytosol]

78. Malate transport via proton symport (3 H) (periplasm) (MALt2_3pp)
   3 H+ [periplasm] + L-Malate [periplasm] => 3 H+ [cytosol] + L-Malate [cytosol]
   Genes: WP_013370319.1

79. Methanol reversible transport via diffusion (periplasm) (MEOHtrpp)
   Methanol [periplasm] <=> Methanol [cytosol]
   Genes: none (spontaneous)

80. Methanesulfonate transport via ABC system (periplasm) (MSO3abcpp)
   ATP [cytosol] + H2O [cytosol] + Methanesulfonate [periplasm] => ADP [cytosol] + H+ [cytosol] + Methanesulfonate [cytosol] + Phosphate [cytosol]

81. Nitrogen exchange, diffusion (periplasm) (N2trpp)
   Nitrogen [periplasm] <=> Nitrogen [cytosol]

82. Nickel transport out via antiport (periplasm) (NI2t4pp)
   Nickel [cytosol] + H+ [periplasm] + Potassium [periplasm] => H+ [cytosol] + Potassium [cytosol] + Nickel [periplasm]

83. Nitrate transport in via proton symport (periplasm) (NO3t2pp)
   H+ [periplasm] + Nitrate [periplasm] => H+ [cytosol] + Nitrate [cytosol]

84. Oxalate:Formate antiporter (periplasm) (OXFOt4pp)
   Formate [cytosol] + Oxalate [periplasm] <=> Oxalate [cytosol] + Formate [periplasm]
   Genes: WP_013372557.1

85. Phosphatidate transport via ABC system (n-C12:0, periplasm) (PA120abcpp)
   ATP [cytosol] + H2O [cytosol] + 1,2-didodecanoyl-sn-glycerol 3-phosphate [cytosol] => ADP [cytosol] + H+ [cytosol] + Phosphate [cytosol] + 1,2-didodecanoyl-sn-glycerol 3-phosphate [periplasm]
   Genes: WP_013371404.1 or WP_013371588.1 or WP_013372624.1

86. Phosphatidate transport via ABC system (n-C14:0, periplasm) (PA140abcpp)
   ATP [cytosol] + H2O [cytosol] + 1,2-ditetradecanoyl-sn-glycerol 3-phosphate [cytosol] => ADP [cytosol] + H+ [cytosol] + Phosphate [cytosol] + 1,2-ditetradecanoyl-sn-glycerol 3-phosphate [periplasm]
   Genes: WP_013371404.1 or WP_013371588.1 or WP_013372624.1

87. Phosphatidate transport via ABC system (n-C14:1, periplasm) (PA141abcpp)
   ATP [cytosol] + H2O [cytosol] + 1,2-ditetradec-7-enoyl-sn-glycerol 3-phosphate [cytosol] => ADP [cytosol] + H+ [cytosol] + Phosphate [cytosol] + 1,2-ditetradec-7-enoyl-sn-glycerol 3-phosphate [periplasm]
   Genes: WP_013371404.1 or WP_013371588.1 or WP_013372624.1

88. Phosphatidate transport via ABC system (n-C16:0, periplasm) (PA160abcpp)
   ATP [cytosol] + H2O [cytosol] + 1,2-dihexadecanoyl-sn-glycerol 3-phosphate [cytosol] => ADP [cytosol] + H+ [cytosol] + Phosphate [cytosol] + 1,2-dihexadecanoyl-sn-glycerol 3-phosphate [periplasm]
   Genes: WP_013371404.1 or WP_013371588.1 or WP_013372624.1

89. Phosphatidate transport via ABC system (n-C16:1, periplasm) (PA161abcpp)
   ATP [cytosol] + H2O [cytosol] + 1,2-dihexadec-9-enoyl-sn-glycerol 3-phosphate [cytosol] => ADP [cytosol] + H+ [cytosol] + Phosphate [cytosol] + 1,2-dihexadec-9-enoyl-sn-glycerol 3-phosphate [periplasm]
   Genes: WP_013371404.1 or WP_013371588.1 or WP_013372624.1

90. Phosphatidate transport via ABC system (n-C18:0, periplasm) (PA180abcpp)
   ATP [cytosol] + H2O [cytosol] + 1,2-dioctadecanoyl-sn-glycerol 3-phosphate [cytosol] => ADP [cytosol] + H+ [cytosol] + Phosphate [cytosol] + 1,2-dioctadecanoyl-sn-glycerol 3-phosphate [periplasm]
   Genes: WP_013371404.1 or WP_013371588.1 or WP_013372624.1

91. Phosphatidate transport via ABC system (n-C18:1, periplasm) (PA181abcpp)
   ATP [cytosol] + H2O [cytosol] + 1,2-dioctadec-11-enoyl-sn-glycerol 3-phosphate [cytosol] => ADP [cytosol] + H+ [cytosol] + Phosphate [cytosol] + 1,2-dioctadec-11-enoyl-sn-glycerol 3-phosphate [periplasm]
   Genes: WP_013371404.1 or WP_013371588.1 or WP_013372624.1

92. Phosphatidylethanolamine transport via ABC system (n-C12:0, periplasm) (PE120abcpp)
   ATP [cytosol] + H2O [cytosol] + Phosphatidylethanolamine (didodecanoyl, n-C12:0) [cytosol] => ADP [cytosol] + H+ [cytosol] + Phosphate [cytosol] + Phosphatidylethanolamine (didodecanoyl, n-C12:0) [periplasm]
   Genes: WP_013371404.1 or WP_013371588.1 or WP_013371589.1 or WP_013372624.1

93. Phosphatidylethanolamine transport via ABC system (n-C14:0, periplasm) (PE140abcpp)
   ATP [cytosol] + H2O [cytosol] + Phosphatidylethanolamine (ditetradecanoyl, n-C14:0) [cytosol] => ADP [cytosol] + H+ [cytosol] + Phosphate [cytosol] + Phosphatidylethanolamine (ditetradecanoyl, n-C14:0) [periplasm]
   Genes: WP_013371404.1 or WP_013371588.1 or WP_013372624.1

94. Phosphatidylethanolamine transport via ABC system (n-C14:1, periplasm) (PE141abcpp)
   ATP [cytosol] + H2O [cytosol] + Phosphatidylethanolamine (ditetradec-7-enoyl, n-C14:1) [cytosol] => ADP [cytosol] + H+ [cytosol] + Phosphate [cytosol] + Phosphatidylethanolamine (ditetradec-7-enoyl, n-C14:1) [periplasm]
   Genes: WP_013371404.1 or WP_013371588.1 or WP_013372624.1

95. Phosphatidylethanolamine transport via ABC system (n-C16:0, periplasm) (PE160abcpp)
   ATP [cytosol] + H2O [cytosol] + Phosphatidylethanolamine (dihexadecanoyl, n-C16:0) [cytosol] => ADP [cytosol] + H+ [cytosol] + Phosphate [cytosol] + Phosphatidylethanolamine (dihexadecanoyl, n-C16:0) [periplasm]
   Genes: WP_013371404.1 or WP_013371588.1 or WP_013371589.1 or WP_013372624.1

96. Phosphatidylethanolamine transport via ABC system (n-C16:1, periplasm) (PE161abcpp)
   ATP [cytosol] + H2O [cytosol] + Phosphatidylethanolamine (dihexadec-9enoyl, n-C16:1) [cytosol] => ADP [cytosol] + H+ [cytosol] + Phosphate [cytosol] + Phosphatidylethanolamine (dihexadec-9enoyl, n-C16:1) [periplasm]
   Genes: WP_013371404.1 or WP_013371588.1 or WP_013371589.1 or WP_013372624.1

97. Phosphatidylethanolamine transport via ABC system (n-C18:0, periplasm) (PE180abcpp)
   ATP [cytosol] + H2O [cytosol] + Phosphatidylethanolamine (dioctadecanoyl, n-C18:0) [cytosol] => ADP [cytosol] + H+ [cytosol] + Phosphate [cytosol] + Phosphatidylethanolamine (dioctadecanoyl, n-C18:0) [periplasm]
   Genes: WP_013371404.1 or WP_013371588.1 or WP_013371589.1 or WP_013372624.1

98. Phosphatidylethanolamine transport via ABC system (n-C18:1, periplasm) (PE181abcpp)
   ATP [cytosol] + H2O [cytosol] + Phosphatidylethanolamine (dioctadec-11-enoyl, n-C18:1) [cytosol] => ADP [cytosol] + H+ [cytosol] + Phosphate [cytosol] + Phosphatidylethanolamine (dioctadec-11-enoyl, n-C18:1) [periplasm]
   Genes: WP_013371404.1 or WP_013371588.1 or WP_013371589.1 or WP_013372624.1

99. Phosphatidylglycerol transport via ABC system (n-C12:0, periplasm) (PG120abcpp)
   ATP [cytosol] + H2O [cytosol] + Phosphatidylglycerol (didodecanoyl, n-C12:0) [cytosol] => ADP [cytosol] + H+ [cytosol] + Phosphate [cytosol] + Phosphatidylglycerol (didodecanoyl, n-C12:0) [periplasm]
   Genes: WP_013371404.1 or WP_013371588.1 or WP_013372624.1

100. Phosphatidylglycerol transport via ABC system (n-C14:0, periplasm) (PG140abcpp)
   ATP [cytosol] + H2O [cytosol] + Phosphatidylglycerol (ditetradecanoyl, n-C14:0) [cytosol] => ADP [cytosol] + H+ [cytosol] + Phosphate [cytosol] + Phosphatidylglycerol (ditetradecanoyl, n-C14:0) [periplasm]
   Genes: WP_013371404.1 or WP_013371588.1 or WP_013372624.1

101. Phosphatidylglycerol transport via ABC system (n-C14:1, periplasm) (PG141abcpp)
   ATP [cytosol] + H2O [cytosol] + Phosphatidylglycerol (ditetradec-7-enoyl, n-C14:1) [cytosol] => ADP [cytosol] + H+ [cytosol] + Phosphate [cytosol] + Phosphatidylglycerol (ditetradec-7-enoyl, n-C14:1) [periplasm]
   Genes: WP_013371404.1 or WP_013371588.1 or WP_013372624.1

102. Phosphatidylglycerol transport via ABC system (n-C16:0, periplasm) (PG160abcpp)
   ATP [cytosol] + H2O [cytosol] + Phosphatidylglycerol (dihexadecanoyl, n-C16:0) [cytosol] => ADP [cytosol] + H+ [cytosol] + Phosphate [cytosol] + Phosphatidylglycerol (dihexadecanoyl, n-C16:0) [periplasm]
   Genes: WP_013371404.1 or WP_013371588.1 or WP_013372624.1

103. Phosphatidylglycerol transport via ABC system (n-C16:1, periplasm) (PG161abcpp)
   ATP [cytosol] + H2O [cytosol] + Phosphatidylglycerol (dihexadec-9-enoyl, n-C16:1) [cytosol] => ADP [cytosol] + H+ [cytosol] + Phosphate [cytosol] + Phosphatidylglycerol (dihexadec-9-enoyl, n-C16:1) [periplasm]
   Genes: WP_013371404.1 or WP_013371588.1 or WP_013372624.1

104. Phosphatidylglycerol transport via ABC system (n-C18:0, periplasm) (PG180abcpp)
   ATP [cytosol] + H2O [cytosol] + Phosphatidylglycerol (dioctadecanoyl, n-C18:0) [cytosol] => ADP [cytosol] + H+ [cytosol] + Phosphate [cytosol] + Phosphatidylglycerol (dioctadecanoyl, n-C18:0) [periplasm]
   Genes: WP_013371404.1 or WP_013371588.1 or WP_013372624.1

105. Phosphatidylglycerol transport via ABC system (n-C18:1, periplasm) (PG181abcpp)
   ATP [cytosol] + H2O [cytosol] + Phosphatidylglycerol (dioctadec-11-enoyl, n-C18:1) [cytosol] => ADP [cytosol] + H+ [cytosol] + Phosphate [cytosol] + Phosphatidylglycerol (dioctadec-11-enoyl, n-C18:1) [periplasm]
   Genes: WP_013371404.1 or WP_013371588.1 or WP_013372624.1

106. Phosphatidylglycerophosphate transport via ABC system (n-C18:1, periplasm) (PGP181abcpp)
   ATP [cytosol] + H2O [cytosol] + Phosphatidylglycerophosphate (dioctadec-11-enoyl, n-C18:1) [cytosol] => ADP [cytosol] + H+ [cytosol] + Phosphate [cytosol] + Phosphatidylglycerophosphate (dioctadec-11-enoyl, n-C18:1) [periplasm]
   Genes: WP_013371404.1 or WP_013371588.1 or WP_013371589.1 or WP_013372624.1

107. L-phenylalanine reversible transport via proton symport (periplasm) (PHEt2rpp)
   H+ [periplasm] + L-Phenylalanine [periplasm] <=> H+ [cytosol] + L-Phenylalanine [cytosol]
   Genes: WP_013369377.1 or WP_013372423.1

108. Na+/Propionate symporter (periplasm) (PPAt4pp)
   Sodium [periplasm] + Propionate (n-C3:0) [periplasm] => Sodium [cytosol] + Propionate (n-C3:0) [cytosol]

109. L-Prolinylglycine (Pro-Gly) transport via ABC system (periplasm) (PROGLYabcpp)
   ATP [cytosol] + H2O [cytosol] + L-Prolinylglycine [periplasm] => ADP [cytosol] + H+ [cytosol] + Phosphate [cytosol] + L-Prolinylglycine [cytosol]
   Genes: WP_013369043.1 and WP_013369044.1 and WP_013369794.1 and WP_013369795.1 and WP_013369796.1

110. L-proline reversible transport via proton symport (periplasm) (PROt2rpp)
   H+ [periplasm] + L-Proline [periplasm] <=> H+ [cytosol] + L-Proline [cytosol]
   Genes: WP_013369564.1

111. Psicoselysine transport via proton symport (periplasm) (PSCLYSt2pp)
   H+ [periplasm] + Psicoselysine [periplasm] => H+ [cytosol] + Psicoselysine [cytosol]
   Genes: WP_013369151.1

112. Putrescine transport via ABC system (periplasm) (PTRCabcpp), EC 3.6.3.31
   ATP [cytosol] + H2O [cytosol] + Putrescine [periplasm] => ADP [cytosol] + H+ [cytosol] + Phosphate [cytosol] + Putrescine [cytosol]
   Genes: WP_013373567.1

113. D-ribose transport via ABC system (periplasm) (RIBabcpp), EC 3.6.3.17
   ATP [cytosol] + H2O [cytosol] + D-Ribose [periplasm] => ADP [cytosol] + H+ [cytosol] + Phosphate [cytosol] + D-Ribose [cytosol]
   Genes: WP_013371687.1

114. Salicin transport via PEPPyr  periplasm (SALCptspp)
   Phosphoenolpyruvate [cytosol] + Salicin [periplasm] => Pyruvate [cytosol] + Salicin 6-phosphate [cytosol]
   Genes: WP_013368906.1 and WP_013372813.1 and WP_013372815.1

115. Sulfite transport via ABC system (periplasm) (SO3abcpp)
   ATP [cytosol] + H2O [cytosol] + Sulfite [periplasm] => ADP [cytosol] + H+ [cytosol] + Phosphate [cytosol] + Sulfite [cytosol]
   Genes: WP_013369979.1 and WP_013373166.1 and WP_013373167.1 and WP_013373168.1

116. Sucrose transport via PEP:Pyr  (periplasm) (SUCptspp)
   Phosphoenolpyruvate [cytosol] + Sucrose [periplasm] => Pyruvate [cytosol] + Sucrose 6-phosphate [cytosol]
   Genes: WP_013368965.1

117. D Tartrate facilitated transport periplasm (TARTRDtpp)
   D-tartrate [periplasm] <=> D-tartrate [cytosol]

118. D-tartrate transport via proton symport (3 H) (periplasm) (TARTt2_3pp)
   3 H+ [periplasm] + D-tartrate [periplasm] => 3 H+ [cytosol] + D-tartrate [cytosol]
   Genes: WP_013370319.1

119. Toluene transport via diffusion (TOLtpp)
   Toluene [periplasm] <=> Toluene [cytosol]

120. L-tyrosine reversible transport via proton symport (periplasm) (TYRt2rpp)
   H+ [periplasm] + L-Tyrosine [periplasm] <=> H+ [cytosol] + L-Tyrosine [cytosol]
   Genes: WP_013369377.1 or WP_013372423.1

121. UHBZ1t LPAREN pp RPAREN (UHBZ1t_pp)
   H+ [periplasm] + 4-Hydroxybenzoate [periplasm] <=> 4-Hydroxybenzoate [cytosol] + H+ [cytosol]
   Genes: WP_013370845.1

122. Uracil transport in via proton symport (periplasm) (URAt2pp)
   H+ [periplasm] + Uracil [periplasm] => H+ [cytosol] + Uracil [cytosol]
   Genes: WP_013372635.1

123. L-valine reversible transport via proton symport (periplasm) (VALt2rpp)
   H+ [periplasm] + L-Valine [periplasm] <=> H+ [cytosol] + L-Valine [cytosol]

124. D-xylose transport via ABC system (periplasm) (XYLabcpp)
   ATP [cytosol] + H2O [cytosol] + D-Xylose [periplasm] => ADP [cytosol] + H+ [cytosol] + Phosphate [cytosol] + D-Xylose [cytosol]
   Genes: WP_013369741.1 and WP_013369742.1 and WP_013369743.1

125. D-xylose transport in via proton symport (periplasm) (XYLt2pp)
   H+ [periplasm] + D-Xylose [periplasm] => H+ [cytosol] + D-Xylose [cytosol]
   Genes: WP_013368903.1

126. L-xylulose transport in via proton symport (periplasm) (XYLUt2pp)
   H+ [periplasm] + L-Xylulose [periplasm] => H+ [cytosol] + L-Xylulose [cytosol]

127. L-arabinose transport via proton symport (periplasm) (ARBt2rpp)
   L-Arabinose [periplasm] + H+ [periplasm] <=> L-Arabinose [cytosol] + H+ [cytosol]

128. L-arabinose transport via proton antiport (periplasm) (ARBt3ipp)
   L-Arabinose [cytosol] + H+ [periplasm] => H+ [cytosol] + L-Arabinose [periplasm]
   Genes: WP_013368961.1 or WP_013369570.1

129. D-carnitine outward transport (H+ antiport) (CRNDt2rpp)
   D-Carnitine [periplasm] + H+ [periplasm] <=> D-Carnitine [cytosol] + H+ [cytosol]
   Genes: WP_013369564.1

130. L-carnitine/D-carnitine antiporter (periplasm) (CRNt8pp)
   D-Carnitine [cytosol] + L-Carnitine [periplasm] => L-Carnitine [cytosol] + D-Carnitine [periplasm]

131. L-cysteine export via ABC system (cytoplasm to periplasm) (CYSabc2pp), EC 3.6.3.21
   ATP [cytosol] + L-Cysteine [cytosol] + H2O [cytosol] => ADP [cytosol] + H+ [cytosol] + Phosphate [cytosol] + L-Cysteine [periplasm]
   Genes: WP_013373115.1 and WP_013373116.1

132. L-cysteine uptake via ABC system (periplasm) (CYSabcpp), EC 3.6.3.21
   ATP [cytosol] + H2O [cytosol] + L-Cysteine [periplasm] => ADP [cytosol] + L-Cysteine [cytosol] + H+ [cytosol] + Phosphate [cytosol]
   Genes: WP_013369483.1 and WP_013369484.1 and WP_013369485.1

133. L-cysteine export via facilitated transport (CYStpp)
   L-Cysteine [cytosol] => L-Cysteine [periplasm]
   Genes: WP_013369294.1 or WP_013372220.1 or WP_013372902.1

134. Glutathione export via ABC system (cytoplasm to periplasm) (GTHRDabc2pp)
   ATP [cytosol] + Reduced glutathione [cytosol] + H2O [cytosol] => ADP [cytosol] + H+ [cytosol] + Phosphate [cytosol] + Reduced glutathione [periplasm]
   Genes: WP_013370770.1 or (WP_013373115.1 and WP_013373116.1)

135. Reduced glutathione via ABC system (periplasm) (GTHRDabcpp)
   ATP [cytosol] + H2O [cytosol] + Reduced glutathione [periplasm] => ADP [cytosol] + Reduced glutathione [cytosol] + H+ [cytosol] + Phosphate [cytosol]
   Genes: (WP_013369044.1 and WP_013369047.1 and WP_013369796.1 and WP_013373746.1) or (WP_013369047.1 and WP_013369796.1 and WP_013373746.1 and WP_016821552.1)

136. Lactose transport via proton aniport (periplasm) (LCTSt3ipp)
   Lactose [cytosol] + H+ [periplasm] => H+ [cytosol] + Lactose [periplasm]
   Genes: WP_013368961.1 or WP_013369570.1 or WP_013373198.1

137. Lactose transport via proton symport (periplasm) (LCTStpp)
   H+ [periplasm] + Lactose [periplasm] <=> H+ [cytosol] + Lactose [cytosol]
   Genes: WP_013371219.1

138. L-lysine transport via ABC system (periplasm) (LYSabcpp), EC 3.6.3.21
   ATP [cytosol] + H2O [cytosol] + L-Lysine [periplasm] => ADP [cytosol] + H+ [cytosol] + L-Lysine [cytosol] + Phosphate [cytosol]
   Genes: WP_013369517.1 and WP_013369637.1

139. L-lysine transport out via proton antiport (cytoplasm to periplasm) (LYSt3pp)
   L-Lysine [cytosol] + H+ [periplasm] => H+ [cytosol] + L-Lysine [periplasm]
   Genes: WP_013369885.1

140. L-lysine transport in via proton symport (periplasm) (LYSt2pp)
   H+ [periplasm] + L-Lysine [periplasm] => H+ [cytosol] + L-Lysine [cytosol]
   Genes: WP_013373076.1

141. Melibiose transport in via symport (periplasm) (MELIBt2pp)
   H+ [periplasm] + Melibiose [periplasm] => H+ [cytosol] + Melibiose [cytosol]
   Genes: WP_013370862.1 or WP_013371833.1 or WP_013373704.1

142. Melibiose transport in via antiport (periplasm) (MELIBt3ipp)
   Melibiose [cytosol] + H+ [periplasm] => H+ [cytosol] + Melibiose [periplasm]
   Genes: WP_013368961.1 or WP_013369570.1

Genes: WP_013386318.1, WP_013370845.1, WP_013370316.1, WP_013368744.1, WP_013368811.1, WP_013372703.1, WP_013371885.1, WP_013369458.1, WP_013369043.1, WP_013369044.1, WP_013369794.1, WP_013369795.1, WP_013369796.1, WP_013369541.1, WP_013368961.1, WP_013369570.1, WP_013369517.1, WP_013369637.1, WP_013370319.1, WP_013368944.1, WP_013372578.1, WP_013372579.1, WP_013372971.1, WP_013372812.1, WP_013372970.1, WP_013373716.1, WP_013373717.1, WP_013373718.1, WP_013369564.1, WP_013369979.1, WP_013373166.1, WP_013373167.1, WP_013373168.1, WP_013373115.1, WP_013373116.1, WP_013369483.1, WP_013369484.1, WP_013369485.1, WP_013369294.1, WP_013372220.1, WP_013372902.1, WP_013373617.1, WP_013372256.1, WP_013369151.1, WP_013369100.1, WP_013369101.1, WP_013369102.1, WP_013373826.1, WP_013370590.1, WP_013369750.1, WP_013370907.1, WP_013370770.1, WP_013369047.1, WP_013373746.1, WP_016821552.1, WP_013369377.1, WP_013373198.1, WP_013371219.1, WP_013373076.1, WP_013369885.1, WP_013370862.1, WP_013371833.1, WP_013373704.1, WP_013372557.1, WP_013371404.1, WP_013371588.1, WP_013372624.1, WP_013371589.1, WP_013372423.1, WP_013373567.1, WP_013371687.1, WP_013368906.1, WP_013372813.1, WP_013372815.1, WP_013368965.1, WP_013372635.1, WP_013369741.1, WP_013369742.1, WP_013369743.1, WP_013368903.1